Propanoate metabolism - Planctopirus ephydatiae
KEGG pathway peh00640
Organism: Planctopirus ephydatiae (Prokaryotes > Bacteria > Planctomycetota > Planctopirus)
Genes are placed on KEGG's reference pathway by orthology. The organism may not use every step.
Class: Metabolism > Carbohydrate metabolism

## Reactions
Oxaloacetate + Propanoyl-CoA <=> 2-Methylcitrate. 2-Methylcitrate + CoA <=> Propanoyl-CoA + Oxaloacetate + H2O (R00931, EC 2.3.3.5). Catalysed by 2-methylcitrate synthase: citZ (Spb1_15340), prpC (Spb1_37200).
(Z)-But-2-ene-1,2,3-tricarboxylate <=> (2S,3R)-3-Hydroxybutane-1,2,3-tricarboxylate. (2S,3R)-3-Hydroxybutane-1,2,3-tricarboxylate <=> (Z)-But-2-ene-1,2,3-tricarboxylate + H2O (R04425, EC 4.2.1.99). Catalysed by aconitate hydratase A / 2-methylisocitrate dehydratase: acn (Spb1_30630).
Propanoyl-CoA <=> Propionyladenylate. Propionyladenylate + CoA <=> AMP + Propanoyl-CoA (R00926, EC 6.2.1.1). Catalysed by acetyl-CoA synthetase: acsA (Spb1_06630).
Propionyladenylate <=> Propanoate. ATP + Propanoate <=> Diphosphate + Propionyladenylate (R01354, EC 6.2.1.1). Catalysed by acetyl-CoA synthetase: acsA.
Propanoyl phosphate <=> Propanoyl-CoA. Propanoyl-CoA + Orthophosphate <=> Propanoyl phosphate + CoA (R00921, EC 2.3.1.8). Catalysed by putative phosphotransacetylase: pduL (Spb1_26070).
Enzyme N6-(dihydrolipoyl)lysine => Enzyme N6-(lipoyl)lysine. Enzyme N6-(dihydrolipoyl)lysine + NAD+ <=> Enzyme N6-(lipoyl)lysine + NADH + H+ (R07618, EC 1.8.1.4). Catalysed by dihydrolipoyl dehydrogenase: lpd (Spb1_40300).
Propanoate <=> Propanoyl phosphate. ATP + Propanoate <=> ADP + Propanoyl phosphate (R01353, EC 2.7.2.1). Catalysed by acetate kinase: ackA (Spb1_26040).
beta-Alanine <=> 3-Oxopropanoate. beta-Alanine + 2-Oxoglutarate <=> 3-Oxopropanoate + L-Glutamate (R00908, EC 2.6.1.19). Catalysed by 4-aminobutyrate aminotransferase / (S)-3-amino-2-methylpropionate transaminase / 5-aminovalerate transaminase: davT (Spb1_34060).
Acetyl-CoA => Malonyl-CoA. ATP + Acetyl-CoA + HCO3- <=> ADP + Orthophosphate + Malonyl-CoA (R00742, EC 6.4.1.2). Catalysed by acetyl-CoA carboxylase, biotin carboxylase subunit: accC (Spb1_08330); acetyl-CoA carboxylase carboxyl transferase subunit alpha: accA (Spb1_29490); acetyl-CoA carboxylase carboxyl transferase subunit beta: accD (Spb1_14360); acetyl-CoA carboxylase biotin carboxyl carrier protein: accB (Spb1_08340).
Succinate <=> Succinyl-CoA. ATP + Succinate + CoA <=> ADP + Orthophosphate + Succinyl-CoA (R00405, EC 6.2.1.5). Catalysed by succinyl-CoA synthetase alpha subunit: sucD_2 (Spb1_31880); succinyl-CoA synthetase beta subunit: sucC (Spb1_31890).
2-Hydroxybutanoic acid <=> 2-Oxobutanoate. 2-Hydroxybutanoic acid + NAD+ <=> 2-Oxobutanoate + NADH + H+ (R01000, EC 1.1.1.27). Catalysed by L-lactate dehydrogenase: ldh_1 (Spb1_18650), ldh_2 (Spb1_25960).
